# Solute transport > carrier-mediated transport > MOP superfamily > MATE family > metabolite transporter (DTX)

Organism: Glycine max
Source: MapMan bin assignment (PLAZA 5.0)

Genes assigned to this bin (108):
Glyma.03G005501 Glyma.05G054100 Glyma.07G100100 Glyma.09G114351 Glyma.09G134025 Glyma.09G178850 Glyma.10G231800 Glyma.10G267600 Glyma.11G028900 Glyma.12G099300 Glyma.13G275600 Glyma.17G136350 Glyma.17G136400 LOC100500204 LOC100775619 LOC100776083 LOC100776126 LOC100777237 LOC100777255 LOC100778250 LOC100780024 LOC100780165 LOC100780766 LOC100781278 LOC100782284
LOC100782561 LOC100783326 LOC100783627 LOC100783792 LOC100785533 LOC100786872 LOC100786948 LOC100786991 LOC100787316 LOC100787340 LOC100787342 LOC100788027 LOC100788339 LOC100788647 LOC100788960 LOC100789080 LOC100789145 LOC100789487 LOC100789611 LOC100790131 LOC100790437 LOC100792122 LOC100792203 LOC100792588 LOC100792605
LOC100792712 LOC100792993 LOC100793135 LOC100793298 LOC100793398 LOC100794717 LOC100794753 LOC100795127 LOC100795165 LOC100795338 LOC100796360 LOC100796652 LOC100797729 LOC100797962 LOC100798370 LOC100798432 LOC100798475 LOC100798616 LOC100799007 LOC100799094 LOC100799518 LOC100799559 LOC100800053 LOC100800364 LOC100800796
LOC100801336 LOC100801932 LOC100801964 LOC100804083 LOC100805257 LOC100805916 LOC100808113 LOC100808206 LOC100810327 LOC100811167 LOC100811560 LOC100811871 LOC100813022 LOC100813142 LOC100813436 LOC100813527 LOC100814869 LOC100815319 LOC100816063 LOC100816310 LOC100816460 LOC100816717 LOC100816863 LOC100817098 LOC100817123
LOC100820234 LOC100820480 LOC102660211 LOC106796893 LOC106798137 LOC115333220 MATE MATE13

Identifier: 24.2.4.1.1
Parent bin: Solute transport > carrier-mediated transport > MOP superfamily > MATE family
